Methylglyoxal degradation in Luteimonas deserti

Class: Secondary metabolite metabolism. Proteins placed by automatic annotation (unreviewed entries).

Sub-pathway: (R)-lactate from methylglyoxal
Step 1 of 2: lactoylglutathione lyase (EC 4.4.1.5). Genes: gloA (H0E82_06200, A0A7Z0QPK1)
  (R)-S-lactoylglutathione = methylglyoxal + glutathione [RHEA:19069]
Step 2 of 2: hydroxyacylglutathione hydrolase (EC 3.1.2.6). Genes: gloB (H0E82_14710, A0A7Z0QUF1)
  an S-(2-hydroxyacyl)glutathione + H2O = a 2-hydroxy carboxylate + glutathione + H(+) [RHEA:21864]
